A KEGG organism pathway
Organism: Melissococcus plutonius ATCC 35311 (Prokaryotes > Bacteria > Bacilli > Melissococcus)
Genes are placed on KEGG's reference pathway by orthology. The organism may not use every step.

Reactions:
  1-Hydroxymethylnaphthalene => 1-Naphthaldehyde. 1-Hydroxymethylnaphthalene + NAD+ <=> 1-Naphthaldehyde + NADH + H+ (R06917, EC 1.1.1.1). Catalysed by acetaldehyde dehydrogenase / alcohol dehydrogenase: MPTP_0693; alcohol dehydrogenase, propanol-preferring: MPTP_0096.
  (2-Naphthyl)methanol => 2-Naphthaldehyde. (2-Naphthyl)methanol + NAD+ <=> 2-Naphthaldehyde + NADH + H+ (R06927, EC 1.1.1.1). Catalysed by acetaldehyde dehydrogenase / alcohol dehydrogenase: MPTP_0693; alcohol dehydrogenase, propanol-preferring: MPTP_0096.

Name of this pathway: Naphthalene degradation - Melissococcus plutonius ATCC 35311
KEGG pathway mps00626
Class: Metabolism > Xenobiotics biodegradation and metabolism
